Sec pathway in Dialister massiliensis Marseille-P5638

Genome GCF_900343095.1 (Negativicutes); 6 of 9 orthologous groups present.

- SecA, Preprotein translocase subunit SecA (COG0653): DHT67_RS01725 (WP_108849761.1, 823 aa)
- SecE, Preprotein translocase subunit SecE (COG0690): DHT67_RS10100 (WP_022381725.1, 79 aa)
- SecY, Preprotein translocase subunit SecY (COG0201): DHT67_RS09340 (WP_108850704.1, 420 aa)
- Srp, Signal recognition particle GTPase Srp/Ffh (COG0541): DHT67_RS03945 (WP_108849992.1, 453 aa)
- FtsY, Signal recognition particle GTPase FtsY (COG0552): DHT67_RS10305 (WP_022381538.1, 314 aa)
- YidC, Membrane protein insertase Oxa1/YidC/SpoIIIJ (COG0706): DHT67_RS05680 (WP_022381672.1, 324 aa)
Not found in this genome: SecB (COG1952), SecG (COG1314), Oxa1 (COG1422)
